Pathway: Alanine, aspartate and glutamate metabolism - Leucobacter triazinivorans
KEGG pathway ltr00250
Organism: Leucobacter triazinivorans (Prokaryotes > Bacteria > Actinomycetota > Leucobacter)
The steps and any description are KEGG's general ones. This genome's genes are matched to them by orthology.
Class: Metabolism > Amino acid metabolism

## GABA (gamma-Aminobutyrate) shunt (module M00027, complete in this genome)
1) L-Glutamate => 4-Aminobutanoate. L-Glutamate <=> 4-Aminobutanoate + CO2 (R00261, EC 4.1.1.15). Catalysed by glutamate decarboxylase: EVS81_10230.
2) 4-Aminobutanoate <=> Succinate semialdehyde. 4-Aminobutanoate + 2-Oxoglutarate <=> Succinate semialdehyde + L-Glutamate (R01648, EC 2.6.1.19). Catalysed by 4-aminobutyrate aminotransferase / (S)-3-amino-2-methylpropionate transaminase / 5-aminovalerate transaminase: EVS81_13155, gabT (EVS81_15340).
3) Succinate semialdehyde => Succinate. Succinate semialdehyde + NAD+ + H2O <=> Succinate + NADH + H+ (R00713, EC 1.2.1.16). Catalysed by succinate-semialdehyde dehydrogenase / glutarate-semialdehyde dehydrogenase: EVS81_01805, EVS81_13885, EVS81_15345, EVS81_08490, EVS81_09130. Alternatively: Succinate semialdehyde + NADP+ + H2O <=> Succinate + NADPH + H+ (R00714, EC 1.2.1.16, 1.2.1.79). Catalysed by succinate-semialdehyde dehydrogenase / glutarate-semialdehyde dehydrogenase: EVS81_01805, EVS81_13885, EVS81_15345, EVS81_08490, EVS81_09130.

## Further reactions
  L-Glutamate <=> Ammonia + 2-Oxoglutarate. L-Glutamate + NAD+ + H2O <=> 2-Oxoglutarate + Ammonia + NADH + H+ (R00243, EC 1.4.1.2). Catalysed by glutamate dehydrogenase: EVS81_10130.
  L-Glutamate <=> Ammonia + 2-Oxoglutarate. L-Glutamate + NADP+ + H2O <=> 2-Oxoglutarate + Ammonia + NADPH + H+ (R00248, EC 1.4.1.13, 1.4.1.4). Catalysed by glutamate dehydrogenase (NADP+): EVS81_12175; glutamate synthase (NADPH) large chain: gltB (EVS81_01165); glutamate synthase (NADPH) small chain: EVS81_01160.
  L-Glutamine + 2-Oxoglutarate => L-Glutamate. 2 L-Glutamate + NADP+ <=> L-Glutamine + 2-Oxoglutarate + NADPH + H+ (R00114, EC 1.4.1.13). Catalysed by glutamate synthase (NADPH) large chain: gltB; glutamate synthase (NADPH) small chain: EVS81_01160.
  L-Glutamate => L-Glutamine. ATP + L-Glutamate + Ammonia <=> ADP + Orthophosphate + L-Glutamine (R00253, EC 6.3.1.2). Catalysed by glutamine synthetase: EVS81_03510, glnA (EVS81_00470), glnA (EVS81_00480), EVS81_04960, EVS81_12030.
  L-Glutamine => Ammonia + L-Glutamate. L-Glutamine + H2O <=> L-Glutamate + Ammonia (R00256, EC 3.5.1.2, 6.3.5.5). Catalysed by glutaminase: EVS81_14295; carbamoyl-phosphate synthase large subunit: carB (EVS81_00240); carbamoyl-phosphate synthase small subunit: carA (EVS81_00235); phosphoribosylformylglycinamidine synthase subunit PurQ / glutaminase: purQ (EVS81_06795).
  L-Glutamine => Carbamoyl phosphate. 2 ATP + L-Glutamine + HCO3- + H2O <=> 2 ADP + Orthophosphate + L-Glutamate + Carbamoyl phosphate (R00575, EC 6.3.5.5). Catalysed by carbamoyl-phosphate synthase large subunit: carB; carbamoyl-phosphate synthase small subunit: carA.
  L-Glutamine => D-Glucosamine 6-phosphate. L-Glutamine + D-Fructose 6-phosphate <=> L-Glutamate + D-Glucosamine 6-phosphate (R00768, EC 2.6.1.16). Catalysed by glutamine---fructose-6-phosphate transaminase (isomerizing): glmS (EVS81_03800).
  L-Glutamine => 5-Phosphoribosylamine. 5-Phosphoribosylamine + Diphosphate + L-Glutamate <=> L-Glutamine + 5-Phospho-alpha-D-ribose 1-diphosphate + H2O (R01072, EC 2.4.2.14). Catalysed by amidophosphoribosyltransferase: EVS81_06750.
  (S)-1-Pyrroline-5-carboxylate <=> L-Glutamate. (S)-1-Pyrroline-5-carboxylate + NAD+ + 2 H2O <=> L-Glutamate + NADH + H+ (R00707, EC 1.2.1.88). Catalysed by RHH-type transcriptional regulator, proline utilization regulon repressor / proline dehydrogenase / delta 1-pyrroline-5-carboxylate dehydrogenase: EVS81_08175, EVS81_11555.
  (S)-1-Pyrroline-5-carboxylate <=> L-Glutamate. (S)-1-Pyrroline-5-carboxylate + NADP+ + 2 H2O <=> L-Glutamate + NADPH + H+ (R00708, EC 1.2.1.88). Catalysed by RHH-type transcriptional regulator, proline utilization regulon repressor / proline dehydrogenase / delta 1-pyrroline-5-carboxylate dehydrogenase: EVS81_08175, EVS81_11555.
  L-Alanine <=> Pyruvate. L-Alanine + 2-Oxoglutarate <=> Pyruvate + L-Glutamate (R00258, EC 2.6.1.2). Catalysed by alanine-synthesizing transaminase: EVS81_10030.
  Pyruvate => L-Alanine. L-Alanine + NAD+ + H2O <=> Pyruvate + Ammonia + NADH + H+ (R00396, EC 1.4.1.1). Catalysed by alanine dehydrogenase: ald (EVS81_04935), ald (EVS81_13995).
  L-Aspartate <=> Oxaloacetate. L-Aspartate + 2-Oxoglutarate <=> Oxaloacetate + L-Glutamate (R00355, EC 2.6.1.1). Catalysed by aspartate aminotransferase: EVS81_11355.
  L-Aspartate => Oxaloacetate. L-Aspartate + H2O + Oxygen <=> Oxaloacetate + Ammonia + Hydrogen peroxide (R00357, EC 1.4.3.16). Catalysed by L-aspartate oxidase: EVS81_04665.
  L-Asparagine => L-Aspartate. L-Asparagine + H2O <=> L-Aspartate + Ammonia (R00485, EC 3.5.1.1). Catalysed by L-asparaginase: EVS81_03675.
  L-Aspartate => Fumarate. L-Aspartate <=> Fumarate + Ammonia (R00490, EC 4.3.1.1). Catalysed by aspartate ammonia-lyase: EVS81_03180.
  L-Aspartate => N6-(1,2-Dicarboxyethyl)-AMP. GTP + IMP + L-Aspartate <=> GDP + Orthophosphate + N6-(1,2-Dicarboxyethyl)-AMP (R01135, EC 6.3.4.4). Catalysed by adenylosuccinate synthase: EVS81_07985.
  N6-(1,2-Dicarboxyethyl)-AMP => Fumarate. N6-(1,2-Dicarboxyethyl)-AMP <=> Fumarate + AMP (R01083, EC 4.3.2.2). Catalysed by adenylosuccinate lyase: EVS81_09060.
  L-Aspartate => N-Carbamoyl-L-aspartate. Carbamoyl phosphate + L-Aspartate <=> Orthophosphate + N-Carbamoyl-L-aspartate (R01397, EC 2.1.3.2). Catalysed by aspartate carbamoyltransferase catalytic subunit: EVS81_00225.
  L-Aspartate => N-(L-Arginino)succinate. ATP + L-Citrulline + L-Aspartate <=> AMP + Diphosphate + N-(L-Arginino)succinate (R01954, EC 6.3.4.5). Catalysed by argininosuccinate synthase: argG (EVS81_02305).
  N-(L-Arginino)succinate => Fumarate. N-(L-Arginino)succinate <=> Fumarate + L-Arginine (R01086, EC 4.3.2.1). Catalysed by argininosuccinate lyase: argH (EVS81_12045).

## Compounds on the reference map, across all species
Ammonia; Pyruvate; L-Glutamate; 2-Oxoglutarate; Oxaloacetate; L-Alanine; Succinate; L-Aspartate; L-Glutamine; Fumarate; L-Asparagine; Citrate; Carbamoyl phosphate; Succinate semialdehyde; 4-Aminobutanoate; D-Glucosamine 6-phosphate; D-Aspartate; N-Carbamoyl-L-aspartate; 2-Oxoglutaramate; N-Acetyl-L-aspartate; 2-Oxosuccinamate; 5-Phosphoribosylamine; N-(L-Arginino)succinate; N6-(1,2-Dicarboxyethyl)-AMP; (S)-1-Pyrroline-5-carboxylate; N-Acetylaspartylglutamate; beta-Citryl-L-glutamate; N-Acetylaspartylglutamylglutamate

## Modules complete in this genome
  GABA (gamma-Aminobutyrate) shunt (M00027)

## Related pathways
  Glycolysis / Gluconeogenesis; Citrate cycle (TCA cycle); Arginine biosynthesis; Purine metabolism; Pyrimidine metabolism; Glycine, serine and threonine metabolism; Monobactam biosynthesis; Lysine biosynthesis; Arginine and proline metabolism; Histidine metabolism; beta-Alanine metabolism; Cyanoamino acid metabolism; D-Amino acid metabolism; Glutathione metabolism; Amino sugar and nucleotide sugar metabolism; Pyruvate metabolism; Glyoxylate and dicarboxylate metabolism; Butanoate metabolism; C5-Branched dibasic acid metabolism; Nicotinate and nicotinamide metabolism; Pantothenate and CoA biosynthesis; Porphyrin metabolism; Nitrogen metabolism
